PpGpp biosynthesis in Phytoactinopolyspora halophila

Class: Purine metabolism. Proteins placed by automatic annotation (unreviewed entries).

Sub-pathway: ppGpp from GTP
Step 1 of 2: GTP diphosphokinase (EC 2.7.6.5). Genes: DPM12_18325 (A0A329QEW2)
  GTP + ATP = guanosine 3'-diphosphate 5'-triphosphate + AMP [RHEA:22088]
